A KEGG organism pathway
Organism: Rhizobium rhododendri (Prokaryotes > Bacteria > Alphaproteobacteria > Rhizobium)
Projected from a reference pathway through KEGG orthologs, so not all of it need apply to this organism.
Only part of this genome's gene assignments is listed here.

Interactions and regulation (reference wiring, genes placed by orthology):
* Key: -> activation, -| inhibition, => induced expression, =| repressed expression, --- binding, -+- dissociation, ..> indirect effect, -/- lost interaction, ... state change.
* Orthophosphate is linked to phoR (relation type not given)
* phoR -> phoB (phosphorylation)
* Potassium cation is linked to PR018_09830 [envZ] (relation type not given)
* Potassium cation -> PR018_24110 [kdpD]
* PR018_24110 [kdpD] -> PR018_24105 [kdpE] (phosphorylation)
* PR018_24105 [kdpE] => kdpA; kdpB; kdpC
* Nitrogen is linked to PR018_06205 [glnL] and PR018_06215 [ntrY] (relation type not given)
* PR018_06205 [glnL] -> ntrC (phosphorylation)
* ntrC => glnA group (glnA, glnT, PR018_01310 [glnA], PR018_03640 [glnA], PR018_09280 [glnA], PR018_27990 [glnA])
* Succinate/(S)-Malate/L-Aspartate is linked to PR018_18225 [dctB] (relation type not given)
* the complex of PR018_00950 [cheA]/PR018_11725 [cheA] + PR018_00285 [mcp] group (PR018_00285 [mcp], PR018_00405 [mcp], PR018_00840 [mcp], PR018_00935 [mcp], PR018_01325 [mcp], PR018_02005 [mcp], PR018_02125 [mcp], PR018_09460 [mcp], PR018_09465 [mcp], PR018_09570 [mcp], PR018_10365 [mcp], PR018_11560 [mcp], PR018_11705 [mcp], PR018_11710 [mcp], PR018_11715 [mcp], PR018_13510 [mcp], PR018_13515 [mcp], PR018_13645 [mcp], PR018_14250 [mcp], PR018_14260 [mcp], PR018_19085 [mcp], PR018_19885 [mcp], PR018_21175 [mcp], PR018_21245 [mcp], PR018_21420 [mcp], PR018_22520 [mcp], PR018_22525 [mcp], PR018_22535 [mcp], PR018_22570 [mcp], PR018_22635 [mcp], PR018_26325 [mcp]) + PR018_00955 [cheW] group (PR018_00955 [cheW], PR018_08985 [cheW], PR018_11700 [cheW], PR018_11720 [cheW], PR018_14255 [cheW], PR018_17790 [cheW], PR018_19890 [cheW], PR018_22530 [cheW]) -> cheY1 group (cheY1, PR018_00970 [cheY], PR018_10970 [cheY], PR018_11730 [cheY], PR018_22555 [cheY]); cheB/PR018_11690 [cheB] (phosphorylation)
* cheB/PR018_11690 [cheB] -| PR018_00285 [mcp] group (demethylation)
* cheR/PR018_11695 [cheR] -> PR018_00285 [mcp] group (methylation)
* PR018_03565 [pleC]/PR018_07835 [pleC] -> PR018_04940 [pleD] (phosphorylation)
* PR018_04940 [pleD] is linked to 3',5'-Cyclic diGMP (relation type not given)
* PR018_03255 [divJ] -> PR018_04940 [pleD] (phosphorylation)
* PR018_07470 [cckA] -> PR018_10975 [chpT] (phosphorylation)
* PR018_10975 [chpT] -| cpdR1 (phosphorylation)
* PR018_10975 [chpT] -> ctrA (phosphorylation)

Genes:
* petA (PR018_09970): ubiquinol-cytochrome c reductase iron-sulfur subunit [K00411; EC 7.1.1.8]
* PR018_09960: cytochrome c1 [K00413]
* cydX (PR018_18780): cytochrome bd-I oxidase subunit CydX [K00424; EC 7.1.1.7]
* PR018_18790: cytochrome ubiquinol oxidase subunit I [K00425; EC 7.1.1.7]
* cydB (PR018_18785): cytochrome d ubiquinol oxidase subunit II [K00426; EC 7.1.1.7]
* cheR (PR018_00960): protein-glutamate O-methyltransferase CheR [K00575; EC 2.1.1.80]
* PR018_11695: chemotaxis protein CheR [K00575; EC 2.1.1.80]
* PR018_00825: acetyl-CoA C-acetyltransferase [K00626; EC 2.3.1.9]
* PR018_15035: acetyl-CoA C-acetyltransferase [K00626; EC 2.3.1.9]
* PR018_00140: [protein-PII] uridylyltransferase [K00990; EC 2.7.7.59]
* PR018_16910: glycoside hydrolase family 5 protein [K01179; EC 3.2.1.4]
* PR018_23380: cellulase family glycosylhydrolase [K01179; EC 3.2.1.4]
* PR018_07395: glutaminase [K01425; EC 3.5.1.2]
* PR018_20725: beta-lactamase [K01467; EC 3.5.2.6]
* kdpA (PR018_24130): potassium-transporting ATPase potassium-binding subunit [K01546]
* kdpB (PR018_24120): potassium-transporting ATPase subunit KdpB [K01547; EC 7.2.2.6]
* kdpC (PR018_24115): potassium-transporting ATPase KdpC subunit [K01548]
* PR018_15280: CoA ester lyase [K01644; EC 4.1.3.34]
* PR018_01310: glutamine synthetase family protein [K01915; EC 6.3.1.2]
* PR018_03640: glutamine synthetase family protein [K01915; EC 6.3.1.2]
* glnA (PR018_06405): type I glutamate--ammonia ligase [K01915; EC 6.3.1.2]
* PR018_09280: glutamine synthetase family protein [K01915; EC 6.3.1.2]
* glnT (PR018_16880): type III glutamate--ammonia ligase [K01915; EC 6.3.1.2]
* PR018_27990: glutamine synthetase beta-grasp domain-containing protein [K01915; EC 6.3.1.2]
* pstS (PR018_04670): phosphate ABC transporter substrate-binding protein PstS [K02040]
* PR018_04595: COX15/CtaA family protein [K02259; EC 1.17.99.9]
* cpaB (PR018_16230): Flp pilus assembly protein CpaB [K02279]
* PR018_16235: type II and III secretion system protein family protein [K02280]
* PR018_16245: CpaE family protein [K02282]
* PR018_16250: CpaF family protein [K02283; EC 7.4.2.8]
* dnaA (PR018_00005): chromosomal replication initiator protein [K02313]
* PR018_01105: flagellin [K02406]
* PR018_01110: flagellin [K02406]
* PR018_01115: flagellin [K02406]
* PR018_01120: flagellin [K02406]
* PR018_01125: flagellin [K02406]
* PR018_13455: flagellin [K02406]
* PR018_04940: PleD family two-component system response regulator [K02488; EC 2.7.7.65]
* motA (PR018_01030): flagellar motor stator protein MotA [K02556]
* PR018_13755: Flp family type IVb pilin [K02651]
* PR018_16220: Flp family type IVb pilin [K02651]
* rpoN (PR018_00055): RNA polymerase sigma-54 factor [K03092]
* PR018_00285: globin-coupled sensor protein [K03406]
* PR018_00405: methyl-accepting chemotaxis protein [K03406]
* PR018_00840: HAMP domain-containing methyl-accepting chemotaxis protein [K03406]
* PR018_00935: globin-coupled sensor protein [K03406]
* PR018_01325: HAMP domain-containing methyl-accepting chemotaxis protein [K03406]
* PR018_02005: methyl-accepting chemotaxis protein [K03406]
* PR018_02125: methyl-accepting chemotaxis protein [K03406]
* PR018_09460: methyl-accepting chemotaxis protein [K03406]
* PR018_09465: HAMP domain-containing methyl-accepting chemotaxis protein [K03406]
* PR018_09570: methyl-accepting chemotaxis protein [K03406]
* PR018_10365: methyl-accepting chemotaxis protein [K03406]
* PR018_11560: methyl-accepting chemotaxis protein [K03406]
* PR018_11705: methyl-accepting chemotaxis protein [K03406]
* PR018_11710: methyl-accepting chemotaxis protein [K03406]
* PR018_11715: methyl-accepting chemotaxis protein [K03406]
* PR018_13510: methyl-accepting chemotaxis protein [K03406]
* PR018_13515: methyl-accepting chemotaxis protein [K03406]
* PR018_13645: methyl-accepting chemotaxis protein [K03406]
* PR018_14250: PAS domain-containing methyl-accepting chemotaxis protein [K03406]
* PR018_14260: methyl-accepting chemotaxis protein [K03406]
* PR018_19085: PAS domain-containing methyl-accepting chemotaxis protein [K03406]
* PR018_19885: methyl-accepting chemotaxis protein [K03406]
* PR018_21175: PAS domain-containing methyl-accepting chemotaxis protein [K03406]
* PR018_21245: methyl-accepting chemotaxis protein [K03406]
* PR018_21420: methyl-accepting chemotaxis protein [K03406]
* PR018_22520: methyl-accepting chemotaxis protein [K03406]
* PR018_22525: PAS domain-containing methyl-accepting chemotaxis protein [K03406]
* PR018_22535: HAMP domain-containing methyl-accepting chemotaxis protein [K03406]
* PR018_22570: methyl-accepting chemotaxis protein [K03406]
* PR018_22635: methyl-accepting chemotaxis protein [K03406]
* PR018_26325: methyl-accepting chemotaxis protein [K03406]
* PR018_00950: chemotaxis protein CheA [K03407; EC 2.7.13.3]
* PR018_11725: chemotaxis protein CheA [K03407; EC 2.7.13.3]
* PR018_00955: chemotaxis protein CheW [K03408]
* PR018_08985: chemotaxis protein CheW [K03408]
* PR018_11700: chemotaxis protein CheW [K03408]
* PR018_11720: chemotaxis protein CheW [K03408]
* PR018_14255: chemotaxis protein CheW [K03408]
* PR018_17790: chemotaxis protein CheW [K03408]
* PR018_19890: chemotaxis protein CheW [K03408]
* PR018_22530: chemotaxis protein CheW [K03408]
* cheB (PR018_00965): protein-glutamate O-methylesterase CheB [K03412; EC 3.1.1.61, 3.5.1.44]
* PR018_11690: chemotaxis response regulator protein-glutamate methylesterase [K03412; EC 3.1.1.61, 3.5.1.44]
* cheY1 (PR018_00945): chemotaxis response regulator CheY1 [K03413]
* PR018_00970: response regulator [K03413]
* PR018_10970: response regulator [K03413]
* PR018_11730: response regulator [K03413]
* PR018_22555: response regulator [K03413]
* PR018_01000: DegQ family serine endoprotease [K04771; EC 3.4.21.107]
* PR018_03540: Do family serine endopeptidase [K04771; EC 3.4.21.107]
* PR018_08785: Do family serine endopeptidase [K04771; EC 3.4.21.107]
* uraH (PR018_10380): hydroxyisourate hydrolase [K07127; EC 3.5.2.17]
* msrP (PR018_05655): methionine sulfoxide reductase catalytic subunit [K07147; EC 1.8.-.-]
* phoR (PR018_00610): phosphate regulon sensor histidine kinase PhoR [K07636; EC 2.7.13.3]
* PR018_09830: ATP-binding protein [K07638; EC 2.7.13.3]
* PR018_24110: sensor histidine kinase KdpD [K07646; EC 2.7.13.3]
* PR018_27390: sensor histidine kinase [K07649; EC 2.7.13.3]
* phoB (PR018_00620): two-component system, OmpR family, phosphate regulon response regulator PhoB [K07657]
* PR018_24105: response regulator transcription factor [K07667]
* PR018_06205: nitrogen regulation protein NR(II) [K07708; EC 2.7.13.3]
* ntrC (PR018_06210): two-component system, NtrC family, nitrogen regulation response regulator GlnG [K07712]
* PR018_03565: ATP-binding protein [K07716; EC 2.7.13.3]
* PR018_07835: HAMP domain-containing sensor histidine kinase [K07716; EC 2.7.13.3]
* PR018_15095: LuxR family transcriptional regulator [K07782]
* PR018_18335: LuxR family transcriptional regulator [K07782]
* PR018_10170: cytochrome c family protein [K08738]
* PR018_13135: cytochrome c family protein [K08738]
* PR018_05475: phosphatase PAP2 family protein [K09474; EC 3.1.3.2]
* PR018_20955: amino acid ABC transporter ATP-binding protein [K10004; EC 7.4.2.1]
* PR018_18225: ATP-binding protein [K10125; EC 2.7.13.3]
* PR018_28340: fatty acid desaturase [K10255; EC 1.14.19.23, 1.14.19.45]
* PR018_03255: HAMP domain-containing sensor histidine kinase [K11357; EC 2.7.13.3]
* PR018_24165: TRAP transporter substrate-binding protein [K11688]
* PR018_24170: TRAP transporter small permease [K11689]
* ctrA (PR018_10965): two-component system, cell cycle response regulator CtrA [K13584]
* PR018_07470: response regulator [K13587; EC 2.7.13.3]
* PR018_10975: histidine phosphotransferase family protein [K13588]
* cpdR1 (PR018_12040): two-component system, cell cycle response regulator CpdR [K13589]
* PR018_06215: PAS domain-containing sensor histidine kinase [K13598; EC 2.7.13.3]
* mprF (PR018_11595): bifunctional lysylphosphatidylglycerol flippase/synthetase MprF [K14205; EC 2.3.2.3]
* PR018_15790: sensor histidine kinase [K14980; EC 2.7.13.3]
* PR018_15890: ActS/PrrB/RegB family redox-sensitive histidine kinase [K15011; EC 2.7.13.3]
* PR018_04580: exopolysaccharide transport family protein [K16692; EC 2.7.10.3]
* msrQ (PR018_05650): methionine sulfoxide reductase heme-binding subunit [K17247]
* PR018_14560: low molecular weight phosphotyrosine protein phosphatase [K25307; EC 3.1.3.48]

The pathway described above: Two-component system - Rhizobium rhododendri
KEGG pathway rrho02020
Class: Environmental Information Processing > Signal transduction

Two-component signal transduction systems enable bacteria to sense, respond, and adapt to changes in their environment or in their intracellular state. Each two-component system consists of a sensor protein-histidine kinase (HK) and a response regulator (RR). In the prototypical two-component pathway, the sensor HK phosphorylates its own conserved His residue in response to a signal(s) in the environment. Subsequently, the phosphoryl group of HK is transferred onto a specific Asp residue on the RR. The activated RR can then effect changes in cellular physiology, often by regulating gene expression. Two-component pathways thus often enable cells to sense and respond to stimuli by inducing changes in transcription.
